Entner-Doudoroff pathway in Nonomuraea turkmeniaca

Class: Carbohydrate metabolism. Proteins placed by automatic annotation (unreviewed entries).

Member: phosphogluconate dehydratase (EC 4.2.1.12). Genes: edd (ETD86_07615, A0A5S4FS17)
  6-phospho-D-gluconate = 2-dehydro-3-deoxy-6-phospho-D-gluconate + H2O [RHEA:17277]
